CTP biosynthesis via de novo pathway in Regulus satrapa

Class: Pyrimidine metabolism. Proteins placed by automatic annotation (unreviewed entries).

Sub-pathway: CTP from UDP
Step 2 of 2: CTP synthase (glutamine hydrolyzing) (EC 6.3.4.2). Genes: Ctps1 (REGSAT_R08304, A0A7K4X342), Ctps2 (REGSAT_R09683, A0A7K4XE41)
  UTP + L-glutamine + ATP + H2O = CTP + L-glutamate + ADP + phosphate + 2 H(+) [RHEA:26426]
